Pyruvate fermentation in Lactococcus termiticola

Class: Fermentation. Proteins placed by automatic annotation (unreviewed entries).

Sub-pathway: formate from pyruvate
Step 1 of 1: formate C-acetyltransferase (EC 2.3.1.54). Genes: pflD (NtB2_00300, A0A2R5HDQ9)
  formate + acetyl-CoA = pyruvate + CoA [RHEA:11844]
